A KEGG organism pathway
Organism: Deinococcus aquaticus (Prokaryotes > Bacteria > Deinococcota > Deinococcus)
Genes are placed on KEGG's reference pathway by orthology. The organism may not use every step.

## Reactions
  1-Acyl-sn-glycerol 3-phosphate => Phosphatidate. Phosphatidate + CoA <=> 1-Acyl-sn-glycerol 3-phosphate + Acyl-CoA (R02241, EC 2.3.1.51). Catalysed by 1-acyl-sn-glycerol-3-phosphate acyltransferase: M8445_03930.
  1-Acylglycerol => Glycerol. 1-Acylglycerol + H2O <=> Glycerol + Fatty acid (R01351, EC 3.1.1.23). Catalysed by acylglycerol lipase: M8445_14935.
  Glycerol => sn-Glycerol 3-phosphate. ATP + Glycerol <=> ADP + sn-Glycerol 3-phosphate (R00847, EC 2.7.1.30). Catalysed by glycerol kinase: glpK (M8445_15360).
  Acyl phosphate + sn-Glycerol 3-phosphate => 1-Acyl-sn-glycerol 3-phosphate. Acyl phosphate + sn-Glycerol 3-phosphate <=> 1-Acyl-sn-glycerol 3-phosphate + Orthophosphate (R12241, EC 2.3.1.275). Catalysed by acyl phosphate:glycerol-3-phosphate acyltransferase: plsY (M8445_01170), M8445_05340.
  1,2-Diacyl-sn-glycerol => Phosphatidate. ATP + 1,2-Diacyl-sn-glycerol <=> ADP + Phosphatidate (R02240, EC 2.7.1.107). Catalysed by diacylglycerol kinase (ATP): M8445_13635.
  1,2-Diacyl-sn-glycerol => 3-D-Glucosyl-1,2-diacylglycerol. UDP-glucose + 1,2-Diacyl-sn-glycerol <=> UDP + 3-D-Glucosyl-1,2-diacylglycerol (R02689, EC 2.4.1.315). Catalysed by processive 1,2-diacylglycerol beta-glucosyltransferase: M8445_13765.
  3-D-Glucosyl-1,2-diacylglycerol => Diglucosyldiacylglycerol. 3-D-Glucosyl-1,2-diacylglycerol + UDP-glucose <=> Diglucosyldiacylglycerol + UDP (R04377, EC 2.4.1.315). Catalysed by processive 1,2-diacylglycerol beta-glucosyltransferase: M8445_13765.
  Digalactosyl-diacylglycerol => 1,2-Diacyl-3-beta-D-galactosyl-sn-glycerol. Digalactosyl-diacylglycerol + H2O <=> 1,2-Diacyl-3-beta-D-galactosyl-sn-glycerol + D-Galactose (R04470, EC 3.2.1.22). Catalysed by alpha-galactosidase: M8445_14240.
  1,2-Diacyl-sn-glycerol => 1,2-Diacyl-3-alpha-D-glucosyl-sn-glycerol. UDP-glucose + 1,2-Diacyl-sn-glycerol <=> UDP + 1,2-Diacyl-3-alpha-D-glucosyl-sn-glycerol (R10850, EC 2.4.1.337). Catalysed by 1,2-diacylglycerol 3-alpha-glucosyltransferase: M8445_08955.
  D-Glyceraldehyde <=> D-Glycerate. D-Glyceraldehyde + NAD+ + H2O <=> D-Glycerate + NADH + H+ (R01752, EC 1.2.1.3). Catalysed by aldehyde dehydrogenase (NAD+): M8445_07205.
  Acyl-[acyl-carrier protein] => Acyl phosphate. Acyl-[acyl-carrier protein] + Orthophosphate <=> Acyl phosphate + Acyl-carrier protein (R12240, EC 2.3.1.274). Catalysed by phosphate acyltransferase: plsX (M8445_00925).

The pathway described above: Glycerolipid metabolism - Deinococcus aquaticus
KEGG pathway daqu00561
Class: Metabolism > Lipid metabolism
